# evm_27.TU.AmTr_v1.0_scaffold00006.100 targets

Organism: Amborella trichopoda
Source: PlantRegMap
Method: promoter scan with the factor's binding motif, no further support

Genes with the motif in their promoter (165):
evm_27.TU.AmTr_v1.0_scaffold00041.227, evm_27.TU.AmTr_v1.0_scaffold00032.10, evm_27.TU.AmTr_v1.0_scaffold00009.299, evm_27.TU.AmTr_v1.0_scaffold00055.61, evm_27.TU.AmTr_v1.0_scaffold00007.188, evm_27.TU.AmTr_v1.0_scaffold00131.58, evm_27.TU.AmTr_v1.0_scaffold00010.201, evm_27.TU.AmTr_v1.0_scaffold00090.9, evm_27.TU.AmTr_v1.0_scaffold00069.107, evm_27.TU.AmTr_v1.0_scaffold00145.42, evm_27.TU.AmTr_v1.0_scaffold00070.28, evm_27.TU.AmTr_v1.0_scaffold00032.195, evm_27.TU.AmTr_v1.0_scaffold00117.12, evm_27.TU.AmTr_v1.0_scaffold00080.75, evm_27.TU.AmTr_v1.0_scaffold00029.27, evm_27.TU.AmTr_v1.0_scaffold00055.95, evm_27.TU.AmTr_v1.0_scaffold00177.27, evm_27.TU.AmTr_v1.0_scaffold00028.5, evm_27.TU.AmTr_v1.0_scaffold00047.16, evm_27.TU.AmTr_v1.0_scaffold00099.90, evm_27.TU.AmTr_v1.0_scaffold00007.47, evm_27.TU.AmTr_v1.0_scaffold00012.373, evm_27.TU.AmTr_v1.0_scaffold00009.144, evm_27.TU.AmTr_v1.0_scaffold00058.243, evm_27.TU.AmTr_v1.0_scaffold00040.248,
evm_27.TU.AmTr_v1.0_scaffold00078.40, evm_27.TU.AmTr_v1.0_scaffold00013.148, evm_27.TU.AmTr_v1.0_scaffold00002.646, evm_27.TU.AmTr_v1.0_scaffold00126.59, evm_27.TU.AmTr_v1.0_scaffold00019.11, evm_27.TU.AmTr_v1.0_scaffold00007.214, evm_27.TU.AmTr_v1.0_scaffold00004.66, evm_27.TU.AmTr_v1.0_scaffold00041.285, evm_27.TU.AmTr_v1.0_scaffold00040.255, evm_27.TU.AmTr_v1.0_scaffold00017.278, evm_27.TU.AmTr_v1.0_scaffold00012.135, evm_27.TU.AmTr_v1.0_scaffold00009.321, evm_27.TU.AmTr_v1.0_scaffold00022.45, evm_27.TU.AmTr_v1.0_scaffold00101.43, evm_27.TU.AmTr_v1.0_scaffold00049.237, evm_27.TU.AmTr_v1.0_scaffold00001.341, evm_27.TU.AmTr_v1.0_scaffold00010.24, evm_27.TU.AmTr_v1.0_scaffold00081.45, evm_27.TU.AmTr_v1.0_scaffold00061.138, evm_27.TU.AmTr_v1.0_scaffold00129.103, evm_27.TU.AmTr_v1.0_scaffold00139.11, evm_27.TU.AmTr_v1.0_scaffold00145.6, evm_27.TU.AmTr_v1.0_scaffold00009.83, evm_27.TU.AmTr_v1.0_scaffold00016.229, evm_27.TU.AmTr_v1.0_scaffold00167.23,
evm_27.TU.AmTr_v1.0_scaffold00090.67, evm_27.TU.AmTr_v1.0_scaffold00021.153, evm_27.TU.AmTr_v1.0_scaffold00012.196, evm_27.TU.AmTr_v1.0_scaffold00063.23, evm_27.TU.AmTr_v1.0_scaffold00007.147, evm_27.TU.AmTr_v1.0_scaffold00024.77, evm_27.TU.AmTr_v1.0_scaffold00021.30, evm_27.TU.AmTr_v1.0_scaffold00103.35, evm_27.TU.AmTr_v1.0_scaffold00007.256, evm_27.TU.AmTr_v1.0_scaffold00038.229, evm_27.TU.AmTr_v1.0_scaffold00077.225, evm_27.TU.AmTr_v1.0_scaffold00020.102, evm_27.TU.AmTr_v1.0_scaffold00679.1, evm_27.TU.AmTr_v1.0_scaffold00064.72, evm_27.TU.AmTr_v1.0_scaffold00063.57, evm_27.TU.AmTr_v1.0_scaffold00048.144, evm_27.TU.AmTr_v1.0_scaffold00007.128, evm_27.TU.AmTr_v1.0_scaffold00085.65, evm_27.TU.AmTr_v1.0_scaffold00058.7, evm_27.TU.AmTr_v1.0_scaffold00041.207, evm_27.TU.AmTr_v1.0_scaffold00105.73, evm_27.TU.AmTr_v1.0_scaffold00045.140, evm_27.TU.AmTr_v1.0_scaffold00008.120, evm_27.TU.AmTr_v1.0_scaffold00017.124, evm_27.TU.AmTr_v1.0_scaffold00019.426,
evm_27.TU.AmTr_v1.0_scaffold00077.82, evm_27.TU.AmTr_v1.0_scaffold00159.22, evm_27.TU.AmTr_v1.0_scaffold00063.45, evm_27.TU.AmTr_v1.0_scaffold00101.65, evm_27.TU.AmTr_v1.0_scaffold00055.6, evm_27.TU.AmTr_v1.0_scaffold00182.1, evm_27.TU.AmTr_v1.0_scaffold00024.110, evm_27.TU.AmTr_v1.0_scaffold00021.129, evm_27.TU.AmTr_v1.0_scaffold00066.77, evm_27.TU.AmTr_v1.0_scaffold00026.77, evm_27.TU.AmTr_v1.0_scaffold00148.5, evm_27.TU.AmTr_v1.0_scaffold00041.198, evm_27.TU.AmTr_v1.0_scaffold00030.47, evm_27.TU.AmTr_v1.0_scaffold00045.94, evm_27.TU.AmTr_v1.0_scaffold00017.131, evm_27.TU.AmTr_v1.0_scaffold02393.1, evm_27.TU.AmTr_v1.0_scaffold00030.127, evm_27.TU.AmTr_v1.0_scaffold00182.5, evm_27.TU.AmTr_v1.0_scaffold00009.107, evm_27.TU.AmTr_v1.0_scaffold00029.185, evm_27.TU.AmTr_v1.0_scaffold00021.203, evm_27.TU.AmTr_v1.0_scaffold00117.25, evm_27.TU.AmTr_v1.0_scaffold00061.257, evm_27.TU.AmTr_v1.0_scaffold00044.6, evm_27.TU.AmTr_v1.0_scaffold00008.78,
evm_27.TU.AmTr_v1.0_scaffold00010.506, evm_27.TU.AmTr_v1.0_scaffold00068.172, evm_27.TU.AmTr_v1.0_scaffold00099.23, evm_27.TU.AmTr_v1.0_scaffold00004.136, evm_27.TU.AmTr_v1.0_scaffold00097.25, evm_27.TU.AmTr_v1.0_scaffold00018.51, evm_27.TU.AmTr_v1.0_scaffold00152.19, evm_27.TU.AmTr_v1.0_scaffold00109.75, evm_27.TU.AmTr_v1.0_scaffold00002.544, evm_27.TU.AmTr_v1.0_scaffold02582.1, evm_27.TU.AmTr_v1.0_scaffold00046.110, evm_27.TU.AmTr_v1.0_scaffold00048.22, evm_27.TU.AmTr_v1.0_scaffold00040.202, evm_27.TU.AmTr_v1.0_scaffold04829.1, evm_27.TU.AmTr_v1.0_scaffold00019.420, evm_27.TU.AmTr_v1.0_scaffold00003.133, evm_27.TU.AmTr_v1.0_scaffold00021.67, evm_27.TU.AmTr_v1.0_scaffold00099.153, evm_27.TU.AmTr_v1.0_scaffold00041.159, evm_27.TU.AmTr_v1.0_scaffold00010.260, evm_27.TU.AmTr_v1.0_scaffold00328.1, evm_27.TU.AmTr_v1.0_scaffold00028.72, evm_27.TU.AmTr_v1.0_scaffold00012.173, evm_27.TU.AmTr_v1.0_scaffold00020.127, evm_27.TU.AmTr_v1.0_scaffold00062.199,
evm_27.TU.AmTr_v1.0_scaffold00153.50, evm_27.TU.AmTr_v1.0_scaffold00008.224, evm_27.TU.AmTr_v1.0_scaffold00078.56, evm_27.TU.AmTr_v1.0_scaffold00099.117, evm_27.TU.AmTr_v1.0_scaffold00013.249, evm_27.TU.AmTr_v1.0_scaffold00060.48, evm_27.TU.AmTr_v1.0_scaffold00086.90, evm_27.TU.AmTr_v1.0_scaffold00041.164, evm_27.TU.AmTr_v1.0_scaffold00133.9, evm_27.TU.AmTr_v1.0_scaffold00017.121, evm_27.TU.AmTr_v1.0_scaffold00041.126, evm_27.TU.AmTr_v1.0_scaffold00059.81, evm_27.TU.AmTr_v1.0_scaffold00028.105, evm_27.TU.AmTr_v1.0_scaffold00022.39, evm_27.TU.AmTr_v1.0_scaffold00033.36, evm_27.TU.AmTr_v1.0_scaffold00063.54, evm_27.TU.AmTr_v1.0_scaffold00092.27, evm_27.TU.AmTr_v1.0_scaffold00048.23, evm_27.TU.AmTr_v1.0_scaffold00020.125, evm_27.TU.AmTr_v1.0_scaffold00161.17, evm_27.TU.AmTr_v1.0_scaffold00066.244, evm_27.TU.AmTr_v1.0_scaffold00043.86, evm_27.TU.AmTr_v1.0_scaffold00062.219, evm_27.TU.AmTr_v1.0_scaffold00033.51, evm_27.TU.AmTr_v1.0_scaffold00048.6,
evm_27.TU.AmTr_v1.0_scaffold00016.142, evm_27.TU.AmTr_v1.0_scaffold00095.97, evm_27.TU.AmTr_v1.0_scaffold00018.76, evm_27.TU.AmTr_v1.0_scaffold00041.50, evm_27.TU.AmTr_v1.0_scaffold00024.46, evm_27.TU.AmTr_v1.0_scaffold00071.38, evm_27.TU.AmTr_v1.0_scaffold00058.194, evm_27.TU.AmTr_v1.0_scaffold00017.59, evm_27.TU.AmTr_v1.0_scaffold00068.141, evm_27.TU.AmTr_v1.0_scaffold00104.79, evm_27.TU.AmTr_v1.0_scaffold00022.222, evm_27.TU.AmTr_v1.0_scaffold00075.13, evm_27.TU.AmTr_v1.0_scaffold00110.124, evm_27.TU.AmTr_v1.0_scaffold00161.24, evm_27.TU.AmTr_v1.0_scaffold00019.79
